Selenocysteinyl-tRNA(Sec) biosynthesis in Marinobacter nitratireducens

Class: Aminoacyl-tRNA biosynthesis. Proteins placed by automatic annotation (unreviewed entries).

Sub-pathway: L-seryl-tRNA(Sec) from L-serine and tRNA(Sec)
Step 1 of 1: serine--tRNA ligase (EC 6.1.1.11). Genes: serS (D777_00955, A0A072N481)
  tRNA(Sec) + L-serine + ATP = L-seryl-tRNA(Sec) + AMP + diphosphate + H(+) [RHEA:42580]
  tRNA(Ser) + L-serine + ATP = L-seryl-tRNA(Ser) + AMP + diphosphate + H(+) [RHEA:12292]
